Purine metabolism - Spiroplasma kunkelii
KEGG pathway skn00230
Organism: Spiroplasma kunkelii (Prokaryotes > Bacteria > Mycoplasmatota > Spiroplasma)
Genes are placed on KEGG's reference pathway by orthology. The organism may not use every step.
Only part of this genome's gene assignments is listed here.
Class: Metabolism > Nucleotide metabolism

[Adenine ribonucleotide biosynthesis, IMP => ADP,ATP (module M00049, partly present)]
1) IMP => N6-(1,2-Dicarboxyethyl)-AMP. GTP + IMP + L-Aspartate <=> GDP + Orthophosphate + N6-(1,2-Dicarboxyethyl)-AMP (R01135, EC 6.3.4.4). Catalysed by adenylosuccinate synthase: purA (SKUN_00195).
2) N6-(1,2-Dicarboxyethyl)-AMP => AMP. N6-(1,2-Dicarboxyethyl)-AMP <=> Fumarate + AMP (R01083, EC 4.3.2.2). Catalysed by adenylosuccinate lyase: purB (SKUN_00196).
3) AMP <=> ADP. ATP + AMP <=> 2 ADP (R00127, EC 2.7.4.3). Catalysed by adenylate kinase: adk (SKUN_00263).
4) ADP <=> ATP. Reaction R00331.

[Guanine ribonucleotide biosynthesis, IMP => GDP,GTP (module M00050, partly present)]
1) IMP => Xanthosine 5'-phosphate. Reaction R01130.
2) Xanthosine 5'-phosphate => GMP. ATP + Xanthosine 5'-phosphate + Ammonia <=> AMP + Diphosphate + GMP (R01230, EC 6.3.5.2). Catalysed by GMP synthase (glutamine-hydrolysing): guaA (SKUN_00300). Alternatively: ATP + Xanthosine 5'-phosphate + L-Glutamine + H2O <=> AMP + Diphosphate + GMP + L-Glutamate (R01231, EC 6.3.5.2). Catalysed by GMP synthase (glutamine-hydrolysing): guaA.
3) GMP <=> GDP. ATP + GMP <=> ADP + GDP (R00332, EC 2.7.4.8). Catalysed by guanylate kinase: gmk (SKUN_001089).
4) GDP <=> GTP. Reaction R00330.

[Further reactions]
* 1-(5'-Phosphoribosyl)-5-amino-4-(N-succinocarboxamide)-imidazole <=> 1-(5'-Phosphoribosyl)-5-amino-4-imidazolecarboxamide. 1-(5'-Phosphoribosyl)-5-amino-4-(N-succinocarboxamide)-imidazole <=> Fumarate + 1-(5'-Phosphoribosyl)-5-amino-4-imidazolecarboxamide (R04559, EC 4.3.2.2). Catalysed by adenylosuccinate lyase: purB.
* Inosine <=> Hypoxanthine. Inosine + Orthophosphate <=> Hypoxanthine + alpha-D-Ribose 1-phosphate (R01863, EC 2.4.2.1). Catalysed by purine-nucleoside phosphorylase: deoD (SKUN_00283), deoD (SKUN_00852).
* Guanosine <=> Guanine. Guanosine + Orthophosphate <=> Guanine + alpha-D-Ribose 1-phosphate (R02147, EC 2.4.2.1). Catalysed by purine-nucleoside phosphorylase: deoD.
* D-Ribose 5-phosphate => 5-Phospho-alpha-D-ribose 1-diphosphate. ATP + D-Ribose 5-phosphate <=> AMP + 5-Phospho-alpha-D-ribose 1-diphosphate (R01049, EC 2.7.6.1). Catalysed by ribose-phosphate pyrophosphokinase: SKUN_001500.
* 1-(5'-Phosphoribosyl)-5-amino-4-imidazolecarboxamide <=> 5-Amino-4-imidazolecarboxyamide. 1-(5'-Phosphoribosyl)-5-amino-4-imidazolecarboxamide + Diphosphate <=> 5-Amino-4-imidazolecarboxyamide + 5-Phospho-alpha-D-ribose 1-diphosphate (R04378, EC 2.4.2.7). Catalysed by adenine phosphoribosyltransferase: SKUN_001262.
* Hypoxanthine => IMP. IMP + Diphosphate <=> Hypoxanthine + 5-Phospho-alpha-D-ribose 1-diphosphate (R01132, EC 2.4.2.8). Catalysed by hypoxanthine phosphoribosyltransferase: SKUN_00299, SKUN_00435.
* Adenine <=> Deoxyadenosine. Deoxyadenosine + Orthophosphate <=> Adenine + 2-Deoxy-D-ribose 1-phosphate (R02557, EC 2.4.2.1). Catalysed by purine-nucleoside phosphorylase: deoD.
* Deoxyadenosine => dAMP. ATP + Deoxyadenosine <=> ADP + dAMP (R02089, EC 2.7.1.76). Catalysed by deoxyadenosine/deoxycytidine kinase: SKUN_001326, SKUN_001336, dck (SKUN_00851).
* dAMP <=> dADP. ATP + dAMP <=> ADP + dADP (R01547, EC 2.7.4.3). Catalysed by adenylate kinase: adk.
* Deoxyinosine <=> Hypoxanthine. Deoxyinosine + Orthophosphate <=> Hypoxanthine + 2-Deoxy-D-ribose 1-phosphate (R02748, EC 2.4.2.1). Catalysed by purine-nucleoside phosphorylase: deoD.
* AMP <=> Adenine. AMP + Diphosphate <=> Adenine + 5-Phospho-alpha-D-ribose 1-diphosphate (R00190, EC 2.4.2.7). Catalysed by adenine phosphoribosyltransferase: SKUN_001262.
* Adenosine <=> Adenine. Adenosine + Orthophosphate <=> Adenine + alpha-D-Ribose 1-phosphate (R01561, EC 2.4.2.1). Catalysed by purine-nucleoside phosphorylase: deoD.
* Xanthine => Xanthosine 5'-phosphate. Xanthosine 5'-phosphate + Diphosphate <=> Xanthine + 5-Phospho-alpha-D-ribose 1-diphosphate (R02142, EC 2.4.2.8). Catalysed by hypoxanthine phosphoribosyltransferase: SKUN_00299, SKUN_00435.
* Xanthosine <=> Xanthine. Xanthosine + Orthophosphate <=> Xanthine + alpha-D-Ribose 1-phosphate (R02297, EC 2.4.2.1). Catalysed by purine-nucleoside phosphorylase: deoD.
* Carbamoyl phosphate => HCO3- + Ammonia. ATP + Ammonia + HCO3- <=> ADP + Carbamoyl phosphate + H2O (R00150, EC 2.7.2.2). Catalysed by carbamate kinase: SKUN_00204.
* GMP => IMP. IMP + Ammonia + NADP+ <=> GMP + NADPH + H+ (R01134, EC 1.7.1.7). Catalysed by GMP reductase: guaC (SKUN_001185).
* Guanine => GMP. GMP + Diphosphate <=> Guanine + 5-Phospho-alpha-D-ribose 1-diphosphate (R01229, EC 2.4.2.8). Catalysed by hypoxanthine phosphoribosyltransferase: SKUN_00299, SKUN_00435.
* dGMP <=> dGDP. ATP + dGMP <=> ADP + dGDP (R02090, EC 2.7.4.8). Catalysed by guanylate kinase: gmk.
* N6-Succino-2-amino-2'-deoxyadenylate => dZMP. N6-Succino-2-amino-2'-deoxyadenylate <=> dZMP + Fumarate (R12851, EC 4.3.2.2). Catalysed by adenylosuccinate lyase: purB.
* dZMP => dZDP. dZMP + ATP <=> dZDP + ADP (R12852, EC 2.7.4.8). Catalysed by guanylate kinase: gmk.
* Deoxyguanosine <=> Guanine. Deoxyguanosine + Orthophosphate <=> Guanine + 2-Deoxy-D-ribose 1-phosphate (R01969, EC 2.4.2.1). Catalysed by purine-nucleoside phosphorylase: deoD.
* GTP => Guanosine 3'-diphosphate 5'-triphosphate. ATP + GTP <=> AMP + Guanosine 3'-diphosphate 5'-triphosphate (R00429, EC 2.7.6.5). Catalysed by GTP diphosphokinase / guanosine-3',5'-bis(diphosphate) 3'-diphosphatase: relA (SKUN_001261).
* Guanosine 3',5'-bis(diphosphate) <=> GDP. Guanosine 3',5'-bis(diphosphate) + H2O <=> GDP + Diphosphate (R00336, EC 3.1.7.2). Catalysed by GTP diphosphokinase / guanosine-3',5'-bis(diphosphate) 3'-diphosphatase: relA.
* alpha-D-Ribose 1-phosphate <=> D-Ribose 5-phosphate (R01057, EC 5.4.2.2). Catalysed by phosphoglucomutase: manB (SKUN_00308).
* 2',3'-Cyclic AMP => 3'-AMP. 2',3'-Cyclic AMP + H2O <=> 3'-AMP (R03537, EC 3.1.4.16). Catalysed by 2',3'-cyclic-nucleotide 2'-phosphodiesterase: SKUN_001573.
* 2',3'-Cyclic GMP => Guanosine 3'-phosphate. 2',3'-Cyclic GMP + H2O <=> Guanosine 3'-phosphate (R05135, EC 3.1.4.16). Catalysed by 2',3'-cyclic-nucleotide 2'-phosphodiesterase: SKUN_001573.

[Modules complete in this genome]
* PRPP biosynthesis, ribose-5P => PRPP (M00005)
